Lipoprotein biosynthesis (diacylglyceryl transfer) in Actinomyces slackii

Class: Protein modification. Proteins placed by automatic annotation (unreviewed entries).

Member: phosphatidylglycerol--prolipoprotein diacylglyceryl transferase (EC 2.5.1.145). Genes: lgt (NCTC11923_01776, A0A448KDX2)
  L-cysteinyl-[prolipoprotein] + a 1,2-diacyl-sn-glycero-3-phospho-(1'-sn-glycerol) = an S-1,2-diacyl-sn-glyceryl-L-cysteinyl-[prolipoprotein] + sn-glycerol 1-phosphate + H(+) [RHEA:56712]
